Organism: Cavia porcellus. Proteins placed by automatic annotation (unreviewed entries).

Member: deoxyhypusine monooxygenase (EC 1.14.99.29). Genes: DOHH (A0A286Y410)
  [eIF5A protein]-deoxyhypusine + AH2 + O2 = [eIF5A protein]-hypusine + A + H2O [RHEA:14101]

Pathway: eIF5A hypusination (protein modification) in Cavia porcellus.
